Peptidoglycan biosynthesis in Lysinibacillus sphaericus

Class: Cell wall biogenesis. Proteins placed by automatic annotation (unreviewed entries).

Member: D-alanine--D-alanine ligase (EC 6.3.2.4). Genes: ddl (LS41612_02545, A0A2S0JVZ4), ddl (LS41612_15135, A0A2S0K2D9), ddl_3 (LYSIN_03766, A0A2S5CVT6), ddl_1 (LYSIN_01905, A0A2S5D2B7)
  2 D-alanine + ATP = D-alanyl-D-alanine + ADP + phosphate + H(+) [RHEA:11224]
Member: UDP-N-acetylmuramate dehydrogenase (EC 1.3.1.98). Genes: murB (LS41612_02425, A0A2S0JVU9), murB (LYSIN_03739, A0A2S5CVN0)
  UDP-N-acetyl-alpha-D-muramate + NADP(+) = UDP-N-acetyl-3-O-(1-carboxyvinyl)-alpha-D-glucosamine + NADPH + H(+) [RHEA:12248]
Member: glutamate racemase (EC 5.1.1.3). Genes: murI (LYSIN_00199, A0A2S5CXD0)
  L-glutamate = D-glutamate [RHEA:12813]
Member: UDP-N-acetylmuramoyl-L-alanine--D-glutamate ligase (EC 6.3.2.9). Genes: murD (LS41612_18380, A0A2S0K422), murD (LYSIN_02560, A0A2S5D3X3)
  UDP-N-acetyl-alpha-D-muramoyl-L-alanine + D-glutamate + ATP = UDP-N-acetyl-alpha-D-muramoyl-L-alanyl-D-glutamate + ADP + phosphate + H(+) [RHEA:16429]
Member: UDP-N-acetylglucosamine 1-carboxyvinyltransferase (EC 2.5.1.7). Genes: murA (LS41612_19975, A0A2S0K4X5), murA1 (LYSIN_02890, A0A2S5D4V6), murAB (LYSIN_02920, A0A2S5D4Y2)
  phosphoenolpyruvate + UDP-N-acetyl-alpha-D-glucosamine = UDP-N-acetyl-3-O-(1-carboxyvinyl)-alpha-D-glucosamine + phosphate [RHEA:18681]
Member: UDP-N-acetylmuramate--L-alanine ligase (EC 6.3.2.8). Genes: murC (LS41612_06180, A0A2S0JXJ0), murC (LYSIN_00077, A0A2S5CWV2)
  UDP-N-acetyl-alpha-D-muramate + L-alanine + ATP = UDP-N-acetyl-alpha-D-muramoyl-L-alanine + ADP + phosphate + H(+) [RHEA:23372]
Member: UDP-N-acetylmuramoyl-L-alanyl-D-glutamate--2,6-diaminopimelate ligase (EC 6.3.2.13). Genes: murE (LS41612_18510, A0A2S0K476), murE_1 (LYSIN_02587, A0A2S5D421)
  UDP-N-acetyl-alpha-D-muramoyl-L-alanyl-D-glutamate + meso-2,6-diaminopimelate + ATP = UDP-N-acetyl-alpha-D-muramoyl-L-alanyl-gamma-D-glutamyl-meso-2,6-diaminopimelate + ADP + phosphate + H(+) [RHEA:23676]
Member: UDP-N-acetylmuramoyl-tripeptide--D-alanyl-D-alanine ligase (EC 6.3.2.10). Genes: murF (LS41612_02550, A0A2S0JW24), murF_4 (LYSIN_03767, A0A2S5CVX2)
  D-alanyl-D-alanine + UDP-N-acetyl-alpha-D-muramoyl-L-alanyl-gamma-D-glutamyl-meso-2,6-diaminopimelate + ATP = UDP-N-acetyl-alpha-D-muramoyl-L-alanyl-gamma-D-glutamyl-meso-2,6-diaminopimeloyl-D-alanyl-D-alanine + ADP + phosphate + H(+) [RHEA:28374]
Member: phospho-N-acetylmuramoyl-pentapeptide-transferase (EC 2.7.8.13). Genes: mraY (LYSIN_02561, A0A2S5D459)
  UDP-N-acetyl-alpha-D-muramoyl-L-alanyl-gamma-D-glutamyl-meso-2,6-diaminopimeloyl-D-alanyl-D-alanine + di-trans,octa-cis-undecaprenyl phosphate = di-trans,octa-cis-undecaprenyl diphospho-N-acetyl-alpha-D-muramoyl-L-alanyl-D-glutamyl-meso-2,6-diaminopimeloyl-D-alanyl-D-alanine + UMP [RHEA:28386]
Member: undecaprenyldiphospho-muramoylpentapeptide beta-N-acetylglucosaminyltransferase (EC 2.4.1.227). Genes: murG (LS41612_11705, A0A2S0K0K8), murG (LYSIN_01164, A0A2S5D000)
  di-trans,octa-cis-undecaprenyl diphospho-N-acetyl-alpha-D-muramoyl-L-alanyl-D-glutamyl-meso-2,6-diaminopimeloyl-D-alanyl-D-alanine + UDP-N-acetyl-alpha-D-glucosamine = di-trans,octa-cis-undecaprenyl diphospho-[N-acetyl-alpha-D-glucosaminyl-(1->4)]-N-acetyl-alpha-D-muramoyl-L-alanyl-D-glutamyl-meso-2,6-diaminopimeloyl-D-alanyl-D-alanine + UDP + H(+) [RHEA:31227]
Other members. Genes: LS41612_00075 (A0A2S0JUM2), murI (LS41612_06795, A0A2S0JXW6), LS41612_08495 (A0A2S0JZ03), LS41612_18390 (A0A2S0K417), LS41612_18395 (A0A2S0K428), mraY (LS41612_18385, A0A2S0K435), murE (LS41612_19055, A0A2S0K4G6), murA (LS41612_20115, A0A2S0K5A9), amj (LS41612_08300, A0A2S0K6Q6), dacA (LYSIN_04336, A0A2S5CTD4), pbpH (LYSIN_00553, A0A2S5CY98), amj (LYSIN_00515, A0A2S5CYA6), pbpB (LYSIN_02563, A0A2S5D3Z1), spoVD (LYSIN_02562, A0A2S5D465), murE_2 (LYSIN_02700, A0A2S5D4B3)
